Pathway: One carbon pool by folate - Mycobacterium intracellulare MOTT-02
KEGG pathway mit00670
Organism: Mycobacterium intracellulare MOTT-02 (Prokaryotes > Bacteria > Actinomycetota > Mycobacterium)
Projected from a reference pathway through KEGG orthologs, so not all of it need apply to this organism.
Class: Metabolism > Metabolism of cofactors and vitamins

## C1-unit interconversion, prokaryotes (module M00140, partly present)
(1) Tetrahydrofolate <=> 5,10-Methylenetetrahydrofolate. 5,10-Methylenetetrahydrofolate + Glycine + H2O <=> Tetrahydrofolate + L-Serine (R00945, EC 2.1.2.1). Catalysed by glycine hydroxymethyltransferase: OCO_11210.
(2) 5,10-Methylenetetrahydrofolate <=> 5,10-Methenyltetrahydrofolate. 5,10-Methylenetetrahydrofolate + NADP+ <=> 5,10-Methenyltetrahydrofolate + NADPH (R01220, EC 1.5.1.5). Catalysed by methylenetetrahydrofolate dehydrogenase (NADP+) / methenyltetrahydrofolate cyclohydrolase: OCO_41880.
(3) 5,10-Methenyltetrahydrofolate <=> 10-Formyltetrahydrofolate. 5,10-Methenyltetrahydrofolate + H2O <=> 10-Formyltetrahydrofolate + H+ (R01655, EC 3.5.4.9). Catalysed by methylenetetrahydrofolate dehydrogenase (NADP+) / methenyltetrahydrofolate cyclohydrolase: OCO_41880.
(4) 10-Formyltetrahydrofolate <=> Tetrahydrofolate. Reaction R00943. No gene is listed for this step.

## Further reactions
* 5-Methyltetrahydrofolate <=> Tetrahydrofolate. 5-Methyltetrahydrofolate + L-Homocysteine <=> Tetrahydrofolate + L-Methionine (R00946, EC 2.1.1.13). Catalysed by 5-methyltetrahydrofolate--homocysteine methyltransferase: OCO_23810.
* Tetrahydrofolate <=> 5,10-Methylenetetrahydrofolate. [Protein]-S8-aminomethyldihydrolipoyllysine + Tetrahydrofolate <=> Dihydrolipoylprotein + 5,10-Methylenetetrahydrofolate + Ammonia (R04125, EC 2.1.2.10). Catalysed by glycine cleavage system T protein (aminomethyltransferase): OCO_22290.
* 5,10-Methylenetetrahydrofolate <=> Dihydrofolate. dUMP + 5,10-Methylenetetrahydrofolate <=> Dihydrofolate + dTMP (R02101, EC 2.1.1.45). Catalysed by thymidylate synthase: OCO_34770.
* Dihydrofolate <=> Tetrahydrofolate. Tetrahydrofolate + NAD+ <=> Dihydrofolate + NADH + H+ (R00936, EC 1.5.1.3). Catalysed by dihydrofolate reductase: OCO_34760.
* Dihydrofolate <=> Tetrahydrofolate. Tetrahydrofolate + NADP+ <=> Dihydrofolate + NADPH + H+ (R00939, EC 1.5.1.3). Catalysed by dihydrofolate reductase: OCO_34760.
* 5,10-Methylenetetrahydrofolate <=> Tetrahydrofolate. 5,10-Methylenetetrahydrofolate + dUMP + NADPH + H+ <=> Tetrahydrofolate + dTMP + NADP+ (R06613, EC 2.1.1.148). Catalysed by thymidylate synthase (FAD): OCO_34730.
* 5,10-Methenyltetrahydrofolate => Folinic acid. Folinic acid <=> 5,10-Methenyltetrahydrofolate + H2O (R02300, EC 2.1.2.10). Catalysed by glycine cleavage system T protein (aminomethyltransferase): OCO_22290.
* Folinic acid => 5,10-Methenyltetrahydrofolate. ATP + Folinic acid + H+ <=> ADP + Orthophosphate + 5,10-Methenyltetrahydrofolate (R02301, EC 6.3.3.2). Catalysed by 5-formyltetrahydrofolate cyclo-ligase: OCO_09730.
* 5,10-Methenyltetrahydrofolate => Tetrahydrofolate. 5'-Phosphoribosylglycinamide + 5,10-Methenyltetrahydrofolate + H2O <=> 5'-Phosphoribosyl-N-formylglycinamide + Tetrahydrofolate (R04326, EC 2.1.2.2). Catalysed by phosphoribosylglycinamide formyltransferase 1: OCO_09490.
* 10-Formyltetrahydrofolate => Tetrahydrofolate. L-Methionyl-tRNA + 10-Formyltetrahydrofolate <=> Tetrahydrofolate + N-Formylmethionyl-tRNA (R03940, EC 2.1.2.9). Catalysed by methionyl-tRNA formyltransferase: OCO_32220.
* 10-Formyltetrahydrofolate <=> Tetrahydrofolate. 10-Formyltetrahydrofolate + 5'-Phosphoribosylglycinamide <=> Tetrahydrofolate + 5'-Phosphoribosyl-N-formylglycinamide (R04325, EC 2.1.2.2). Catalysed by phosphoribosylglycinamide formyltransferase 1: OCO_09490.
* 10-Formyltetrahydrofolate <=> Tetrahydrofolate. 10-Formyltetrahydrofolate + 1-(5'-Phosphoribosyl)-5-amino-4-imidazolecarboxamide <=> Tetrahydrofolate + 1-(5'-Phosphoribosyl)-5-formamido-4-imidazolecarboxamide (R04560, EC 2.1.2.3). Catalysed by phosphoribosylaminoimidazolecarboxamide formyltransferase / IMP cyclohydrolase: OCO_09500.
* Folate => Tetrahydrofolate. Tetrahydrofolate + 2 NAD+ <=> Folate + 2 NADH + 2 H+ (R00937, EC 1.5.1.3). Catalysed by dihydrofolate reductase: OCO_34760.
* Folate => Tetrahydrofolate. Tetrahydrofolate + 2 NADP+ <=> Folate + 2 NADPH + 2 H+ (R00940, EC 1.5.1.3). Catalysed by dihydrofolate reductase: OCO_34760.
* Folate <=> Dihydrofolate. Dihydrofolate + NAD+ <=> Folate + NADH + H+ (R02235, EC 1.5.1.3). Catalysed by dihydrofolate reductase: OCO_34760.
* Folate <=> Dihydrofolate. Dihydrofolate + NADP+ <=> Folate + NADPH + H+ (R02236, EC 1.5.1.3). Catalysed by dihydrofolate reductase: OCO_34760.

## Modules complete in this genome
* Methionine degradation (M00035)
* Cysteine biosynthesis, homocysteine + serine => cysteine (M00338)
* Glycine cleavage system (M00621)
